One subsystem of AGORA2 Sphingobium amiense NBRC 102518, a genome-scale metabolic model of Sphingobium amiense NBRC 102518, version 2.01: 8 reactions and 13 genes.

- L-3-Cyanoalanine + L-glutamate + proton <=> gamma-Glutamyl-beta-cyanoalanine + Water in the cytosol. (5-Glutamyl)-peptide:amino-acid 5-glutamyltransferase (EC 2.3.2.2), encoded by SAM01S_RS19955 or SAM01S_RS17045 or SAM01S_RS19945.
- L-3-Cyanoalanine + L-glutamate + 2 proton => gamma-Glutamyl-3-aminopropiononitrile + Carbon dioxide + Water in the cytosol. (5-Glutamyl)-peptide:amino-acid 5-glutamyltransferase (EC 2.3.2.2), encoded by SAM01S_RS17045 or SAM01S_RS19955 or SAM01S_RS19945.
- L-cysteinylglycine + Water => L-cysteine + Glycine in the cytosol. Alanyl Aminopeptidase (Cys-Gly) (EC 3.4.11.1, 3.4.11.2, 3.4.11.23, 3.4.13.-, 3.4.13.18), encoded by SAM01S_RS02425 or (SAM01S_RS20260 or SAM01S_RS11660) or (SAM01S_RS03975 or SAM01S_RS10970) or SAM01S_RS16050.
- ATP + L-cysteine + L-glutamate => ADP + gamma-L-Glutamyl-L-cysteine + proton + hydrogenphosphate in the cytosol. Gamma-Glutamylcysteine Synthetase (EC 6.3.2.2), encoded by SAM01S_RS12785.
- ATP + gamma-L-Glutamyl-L-cysteine + Glycine => ADP + Reduced glutathione + proton + hydrogenphosphate in the cytosol. Glutathione Synthetase (EC 6.3.2.3), encoded by SAM01S_RS09695.
- 2 Reduced glutathione + Hydrogen peroxide => Oxidized glutathione + 2 Water in the cytosol. Glutathione Peroxidase (EC 1.11.1.9), encoded by SAM01S_RS04635.
- 2 Reduced glutathione + Nicotinamide adenine dinucleotide phosphate <=> Oxidized glutathione + proton + Nicotinamide adenine dinucleotide phosphate - reduced in the cytosol. glutathione disulfide reductase (EC 1.8.1.7), encoded by SAM01S_RS04905.
- L-cysteinylglycine + L-glutamate => Reduced glutathione + Water in the cytosol. Gamma-glutamyltransferase (EC 2.3.2.2), encoded by SAM01S_RS19955 or SAM01S_RS17045 or SAM01S_RS19945.

Genes: SAM01S_RS19955, SAM01S_RS17045, SAM01S_RS19945, SAM01S_RS02425, SAM01S_RS20260, SAM01S_RS11660, SAM01S_RS03975, SAM01S_RS10970, SAM01S_RS16050, SAM01S_RS12785, SAM01S_RS04635, SAM01S_RS04905, SAM01S_RS09695

Subsystem: Glutathione metabolism